Glycolysis in Trinickia violacea

Class: Carbohydrate degradation. Proteins placed by automatic annotation (unreviewed entries).

Sub-pathway: D-glyceraldehyde 3-phosphate and glycerone phosphate from D-glucose
Step 2 of 4: glucose-6-phosphate isomerase (EC 5.3.1.9). Genes: pgi (FAZ95_11285, A0A4P8IV14)
  alpha-D-glucose 6-phosphate = beta-D-fructose 6-phosphate [RHEA:11816]
Step 4 of 4: fructose-bisphosphate aldolase (EC 4.1.2.13). Genes: FAZ95_03665 (A0A4P8II25), FAZ95_20500 (A0A4P8IQW3)
  beta-D-fructose 1,6-bisphosphate = D-glyceraldehyde 3-phosphate + dihydroxyacetone phosphate [RHEA:14729]

Sub-pathway: D-glyceraldehyde 3-phosphate from glycerone phosphate
Step 1 of 1: triose-phosphate isomerase (EC 5.3.1.1). Genes: tpiA (FAZ95_05985, A0A4P8IJ48), tpiA (FAZ95_34895, A0A4P8J082)
  D-glyceraldehyde 3-phosphate = dihydroxyacetone phosphate [RHEA:18585]

Sub-pathway: pyruvate from D-glyceraldehyde 3-phosphate
Step 2 of 5: phosphoglycerate kinase (EC 2.7.2.3). Genes: pgk (FAZ95_03655, A0A4V1EGY2)
  (2R)-3-phosphoglycerate + ATP = (2R)-3-phospho-glyceroyl phosphate + ADP [RHEA:14801]
Step 3 of 5: phosphoglycerate mutase (2,3-diphosphoglycerate-dependent) (EC 5.4.2.11); phosphoglycerate mutase (2,3-diphosphoglycerate-independent) (EC 5.4.2.12). Genes: gpmA (FAZ95_02155, A0A4P8IKL4)
  (2R)-2-phosphoglycerate = (2R)-3-phosphoglycerate [RHEA:15901]
Step 4 of 5: phosphopyruvate hydratase (EC 4.2.1.11). Genes: eno (FAZ95_08655, A0A4P8IQ95)
  (2R)-2-phosphoglycerate = phosphoenolpyruvate + H2O [RHEA:10164]
Step 5 of 5: pyruvate kinase (EC 2.7.1.40). Genes: pyk (FAZ95_03660, A0A4P8IKJ7), pyk (FAZ95_22015, A0A4P8IRW6)
  pyruvate + ATP = phosphoenolpyruvate + ADP + H(+) [RHEA:18157]
